Pathway: Pentose and glucuronate interconversions - Streptomyces microflavus
KEGG pathway sfi00040
Organism: Streptomyces microflavus (Prokaryotes > Bacteria > Actinomycetota > Streptomyces)
Projected from a reference pathway through KEGG orthologs, so not all of it need apply to this organism.
Class: Metabolism > Carbohydrate metabolism

Reactions
  UDP-glucose <=> UDP-glucuronate. UDP-glucose + H2O + 2 NAD+ <=> UDP-glucuronate + 2 NADH + 2 H+ (R00286, EC 1.1.1.22). Catalysed by UDPglucose 6-dehydrogenase: SFUL_2654.
  D-Xylulose <=> D-Xylulose 5-phosphate. ATP + D-Xylulose <=> ADP + D-Xylulose 5-phosphate (R01639, EC 2.7.1.17). Catalysed by xylulokinase: SFUL_2008, SFUL_6422.
  Pectin => Pectate. Pectin + n H2O <=> n Methanol + Pectate (R02362, EC 3.1.1.11). Catalysed by pectinesterase: SFUL_2907.
  D-Glucose 1-phosphate => UDP-glucose. UTP + D-Glucose 1-phosphate <=> Diphosphate + UDP-glucose (R00289, EC 2.7.7.9). Catalysed by UTP--glucose-1-phosphate uridylyltransferase: SFUL_2835.
  L-Xylulose <=> L-Xylulose 1-phosphate. ATP + L-Xylulose <=> ADP + L-Xylulose 1-phosphate (R01902, EC 2.7.1.5). Catalysed by rhamnulokinase: SFUL_6812.
  L-Xylulose <=> L-Lyxose (R01906, EC 5.3.1.-). Catalysed by L-rhamnose isomerase / sugar isomerase: SFUL_6810.
  D-Xylose <=> D-Xylulose (R01432, EC 5.3.1.5). Catalysed by xylose isomerase: SFUL_6423.
  Pectate => 4-(4-Deoxy-alpha-D-gluc-4-enuronosyl)-D-galacturonate. Pectate <=> 4-(4-Deoxy-alpha-D-gluc-4-enuronosyl)-D-galacturonate + Pectate (R02361, EC 4.2.2.2). Catalysed by pectate lyase: SFUL_2908, SFUL_2906.
  D-Ribulose 5-phosphate <=> D-Xylulose 5-phosphate (R01529, EC 5.1.3.1). Catalysed by ribulose-phosphate 3-epimerase: SFUL_980.
  D-Ribitol 5-phosphate <=> D-Ribulose 5-phosphate. D-Ribitol 5-phosphate + NADP+ <=> D-Ribulose 5-phosphate + NADPH + H+ (R01525, EC 1.1.1.405). Catalysed by ribitol-5-phosphate 2-dehydrogenase (NADP+) / D-ribitol-5-phosphate cytidylyltransferase: SFUL_2153.
  D-Ribulose 1-phosphate <=> Glycerone phosphate + Glycolaldehyde (R12696, EC 4.1.2.17). Catalysed by L-fuculose-phosphate aldolase: SFUL_1421.
  D-Ribitol 5-phosphate <=> CDP-ribitol. CTP + D-Ribitol 5-phosphate <=> Diphosphate + CDP-ribitol (R02921, EC 2.7.7.40). Catalysed by ribitol-5-phosphate 2-dehydrogenase (NADP+) / D-ribitol-5-phosphate cytidylyltransferase: SFUL_2153.
